Urea degradation in Kribbella shirazensis

Class: Nitrogen metabolism. Proteins placed by automatic annotation (unreviewed entries).

Sub-pathway: CO(2) and NH(3) from urea (urease route)
Step 1 of 1: urease (EC 3.5.1.5). Genes: ureC (BJY22_004175, A0A7X6A1Y9)
  urea + 2 H2O + H(+) = hydrogencarbonate + 2 NH4(+) [RHEA:20557]
